Gut microbiome atlas model msp_1064: Glycerolipid metabolism
Organism: unclassified Veillonellaceae (metagenomic species pangenome msp_1064)
12 reactions.
The model file names no subsystems; reactions are grouped by the subsystem or pathway that their identifiers have in BiGG, VMH, KEGG or MetaCyc, so a group may be only a fragment of its pathway.

reaction | equation | compartment | EC | gene rule | PMID
rxn00762: Glycerol:NAD+ oxidoreductase | NADH + H+ + Glycerone => NAD + Glycerol | cytosol | 1.1.1.6 | - | -
rxn00615: ATP:glycerol 3-phosphotransferase | ATP + Glycerol => ADP + Glycerol-3-phosphate | cytosol | 2.7.1.30 | - | -
rxn05901: acyl-CoA:sn-glycerol-3-phosphate 1-O-acyltransferase | Glycerol-3-phosphate + Acyl-CoA => CoA + 1-Acyl-sn-glycerol 3-phosphate | cytosol | 2.3.1.15 | - | -
rxn06140: 1-acylglycerol-3-phosphate O-acyltransferase | 1-Acyl-sn-glycerol 3-phosphate + Acyl-CoA => CoA + 1,2-diacyl-sn-glycerol 3-phosphate | cytosol | 2.3.1.51 | - | -
rxn00763: Glycerol:NAD+ oxidoreductase | NADH + H+ + D-Glyceraldehyde => NAD + Glycerol | cytosol | 1.1.1.1, 1.1.1.2, 1.1.1.21, 1.1.1.72 | - | -
rxn00765: Glycerol:NADP+ oxidoreductase | NADPH + H+ + D-Glyceraldehyde => NADP + Glycerol | cytosol | 1.1.1.1, 1.1.1.2, 1.1.1.21, 1.1.1.72 | - | -
rxn00983: Glycerol-ester acylhydrolase | H2O + Glyceride => Carboxylic acid + H+ + Glycerol | cytosol | 3.1.1.23, 3.1.1.79 | - | -
rxn01286: D-Glyceraldehyde:NAD+ oxidoreductase | H2O + NAD + D-Glyceraldehyde => NADH + 2 H+ + Glycerate | cytosol | 1.2.1.3 | - | -
rxn02235: propane-1,3-diol:NAD+ 1-oxidoreductase | NADH + H+ + 3-Hydroxypropanal => NAD + 1,3-Propanediol | cytosol | 1.1.1.202 | - | -
rxn06139: ATP:1,2-diacylglycerol 3-phosphotransferase | ATP + 1,2-Diacyl-sn-glycerol => ADP + 1,2-diacyl-sn-glycerol 3-phosphate | cytosol | 2.7.1.107 | - | -
rxn06219: UDPglucose:1,2-diacylglycerol 3-D-glucosyltransferase | UDP-glucose + 1,2-Diacyl-sn-glycerol <=> UDP + Glcbeta1->3acyl2Gro | cytosol | 2.4.1.157 | - | -
rxn06671: Diglucosyl diacylglycerol synthase | UDP-glucose + Glcbeta1->3acyl2Gro <=> UDP + Diglucosyl-diacylglycerol | cytosol | 2.4.1.- | - | -